coniferin metabolism

Organism: Solanum melongena
Source: EggplantCyc enzyme list, placed on PMN pathways by enzyme name (computationally predicted pathway/genome database)

Steps:
1. UDP-α-D-glucose + coniferyl alcohol => H+ + coniferin + UDP (EC 2.4.1.111; 2.4.1.111-RXN)
   enzyme: coniferyl alcohol glucosyltransferase, encoded by SME2.5_12458.1_G00004.1, SME2.5_21429.1_G00001.1, SME2.5_00776.1_G00011.1, SME2.5_00776.1_G00012.1, SME2.5_00776.1_G00013.1, SME2.5_00776.1_G00015.1, SME2.5_00776.1_G00016.1, SME2.5_01098.1_G00002.1
   follows step 2
2. H2O + coniferin => coniferyl alcohol + D-glucopyranose (EC 3.2.1.126; CONIFERIN-BETA-GLUCOSIDASE-RXN)
   no enzyme is linked to this step in the database

Genes (8): SME2.5_12458.1_G00004.1, SME2.5_21429.1_G00001.1, SME2.5_00776.1_G00011.1, SME2.5_00776.1_G00012.1, SME2.5_00776.1_G00013.1, SME2.5_00776.1_G00015.1, SME2.5_00776.1_G00016.1, SME2.5_01098.1_G00002.1

Identifier: PWY-116
Pathway class: Lignin Biosynthesis; Phenylpropanoid Derivative Degradation
Evidence in the reference record: experimental
References: PMID 11042211, 10973093, 5593877, 4731963, 11430981, 15907484, 11960740, 14503002, 10430877, 14709025, 15986215, 7765617, 7724669, 10412914, 27355, 10853, 6210530, 15144378

Summary (from the reference record of this pathway):
General background: Glucosyltransferases as one subclass of glycosyltransferases are involved in the glucosylation of a broad variety of secondary plant metabolites, amongst them monolignols involved in the metabolic sequence of lignin biosynthesis. Modifying enzymes such as the multigene family of glucosyltransferases contribute to the plasticity of metabolism where corresponding products are either involved in a particular biosynthetic route or may act as gateways into different metabolic pathways [PMID 11042211] [PMID 10973093]. The presence and significance to lignification of glucosylated cinnamyl alcohols in the cambium of woody plants were emphasized several decades ago by Freudenberg [PMID 5593877]. Although glucosyltransferases in general may cover a broad substrate spectrum it has been demonstrated that certain glucosyltransferases exhibit a rather strict specificity towards their substrates [PMID 4731963] [PMID 11430981] [PMID 15907484]. Extensive research has revised the view about how the metabolic sequence for lignin formation proceeds in plants. It appears that the interconversion of lignin precursors may occur at varied points along the lignification pathway, along a preferred metabolic route, but most probably not at the phenylpropanoid acid stage [PMID 11960740] [PMID 14503002]. Furthermore, the ratio of guaiacyl to syringyl units can be modified at the level of CoA esters, cinnamyl aldehydes [PMID 10430877], cinnamyl alcohols [PMID 14709025] and monolignol glucosides. However, it is still a matter of debate whether and to what extent monomeric alcohol and aldehyde glucosides are involved in the in vivo lignin biosynthesis [PMID 11430981] [PMID 15986215] and more research is needed to address this issue. The CAGT activity obtained from seasonal harvests of cambium and developing xylem appeared synchronously with resumption of cambial cell-division activity and is, as its product coniferin, completely undetectable in dormant tissues. This link between cambial and enzymatic activity still remains to be demonstrated for the enzymatic counterpart of this pathway, the coniferin specific β-glucosidase [PMID 7765617] [PMID 7724669] [PMID 10412914] which liberates the aglycones and makes them available for the final assembly of lignin. The turnover of coniferin in pine seedlings has been measured with a half life in the order of 60 to 120 hr, but a quantitative correlation between coniferin turnover and lignification could not be established [PMID 27355]. Coniferin accumulation appears to be under hormonal control. The metabolization of exogenous coniferin in dependence on hormone supplements has been demonstrated in cell cultures of Pinus strobus cambium. A combination of auxin-cytokinin in the media quickly abolished exogenous applied coniferin whereas the control experiment (auxin and cytokinin alone) had no such effect. It was discussed that a defined ratio of auxin to cytokinin promotes coniferin hydrolysis as demonstrated in various plant tissues and that the varying ratio of this plant hormones throughout the cambial region may be the regulative principle for the observed spatial and temporal phenomenon of accumulation or disappearance of coniferin. Proof for the significance of exogenous and endogenous signals on the biosynthesis of phenylpropanoids and their derivatives is also the recently published accumulation of coniferin and syringin upon light induction in roots of Arabidopsis thaliana [PMID 15144378]. The reported coniferin accumulation is the result of a high-irradiance response (HIR) demonstrating the involvement of primary photoreceptors such as phytochrome and cryptochrome. About the pathway: The most prominent monolignol glucoside accumulating in a variety of plants is the 4-O-β-D-glucopyranoside of trans-coniferyl alcohol, i.e. coniferin. The enzyme catalyzing the formation of coniferin has been purified from different plant sources [PMID 10853] and appears to be most active in developing xylem of gymnosperms [PMID 6210530] [PMID 11430981]. The UDPG:coniferyl alcohol glucosyltransferase (CAGT) also glucosylates sinapyl alcohol with high efficiency in pine cambium and cell cultures of Forsythia and Rosa spec. [PMID 10853]. In addition, coniferyl and sinapyl aldehydes have been converted with comparable catalytic efficiency [PMID 6210530] [PMID 11430981] [PMID 10853] (monolignol glucosides biosynthesis). The coniferin specific β-glucosidase (and isomers thereof) was isolated from the differentiating xylem of pines and characterized with regard to biochemical and molecular features [PMID 7765617] [PMID 7724669] [PMID 10412914]. The β-glucosidase specifically acts on coniferin and syringin and has been shown to be exclusively localized to the differentiating xylem [PMID 7724669] supporting a potential role of the enzyme in the lignification process. The in vitro finding that coniferylaldehyde glucoside can be enzymatically derive from coniferin and that the aldehyde glucoside can be deglucosylated to yield coniferylaldehyde suggest an alternative pathway for coniferin to enter the monolignol biosynthetic route [PMID 15986215].
